Glutathione metabolism in Dyella marensis

Class: Sulfur metabolism. Proteins placed by automatic annotation (unreviewed entries).

Member: gamma-glutamyltransferase (EC 2.3.2.2); glutathione gamma-glutamate hydrolase (EC 3.4.19.13). Genes: SAMN02799615_03234 (A0A1I2HZ26)
  an N-terminal (5-L-glutamyl)-[peptide] + an alpha-amino acid = 5-L-glutamyl amino acid + an N-terminal L-alpha-aminoacyl-[peptide] [RHEA:23904]
  an S-substituted glutathione + H2O = an S-substituted L-cysteinylglycine + L-glutamate [RHEA:59468]
  glutathione + H2O = L-cysteinylglycine + L-glutamate [RHEA:28807]
